Staphylococcus epidermidis HD99-1
=================================

Carbohydrate-active enzymes of this genome, by CAZy family (locus or protein name [GenBank protein]).
Taxonomy ID: 1282
Lineage: cellular organisms; Bacteria; Bacillati; Bacillota; Bacilli; Caryophanales; Staphylococcaceae; Staphylococcus
Glycoside Hydrolases (GH) in 11 proteins; GlycosylTransferases (GT) in 20 proteins; Carbohydrate Esterases (CE) in 2 proteins; Carbohydrate-Binding Modules (CBM) in 4 proteins

GH1 (1): HJI12_09905 (LacG) [QRI98014.1]
GH13 (1): HJI12_05965 [QRI97317.1]
GH25 (1): HJI12_12655 [QRI98499.1]
GH32 (1): HJI12_08505 [QRI98589.1]
GH73 (4): HJI12_07195 [QRI97550.1]; HJI12_03620 [QRI96862.1]; HJI12_01065 [QRI96395.1]; HJI12_02705 [QRI96696.1]
GH170 (1): HJI12_02670 [QRI96689.1]
GHnc (2): HJI12_01545 [QRI96483.1]; HJI12_09445 [QRI97933.1]
GT2 (4): HJI12_11420 [QRI98296.1]; HJI12_11125 [QRI98238.1]; HJI12_02395 [QRI96637.1]; HJI12_00925 (PgaC) [QRI96369.1]
GT4 (7): HJI12_05765 (BshA) [QRI97278.1]; HJI12_12415 [QRI98456.1]; HJI12_02415 [QRI96641.1]; HJI12_12760 [QRI98518.1]; HJI12_01955 [QRI96559.1]; HJI12_11800 [QRI98364.1]; HJI12_01010 (GtfA) [QRI96385.1]
GT8 (1): HJI12_01015 (GtfB) [QRI96386.1]
GT26 (1): HJI12_11440 [QRI98300.1]
GT28 (2): HJI12_05590 [QRI97246.1]; HJI12_03105 [QRI96767.1]
GT51 (3): HJI12_07985 (SgtB) [QRI97659.1]; HJI12_05725 [QRI97270.1]; HJI12_07020 [QRI97517.1]
GT119 (2): HJI12_03930 [QRI96921.1]; HJI12_09390 [QRI97922.1]
CE4 (1): HJI12_00915 (IcaB) [QRI96367.1]
CE9 (1): HJI12_11140 (NagA) [QRI98241.1]
CBM50 (2): HJI12_10840 [QRI98188.1]; HJI12_05865 (EbpS) [QRI98575.1]
CBM50+CBM50 (1): HJI12_11330 [QRI98279.1]
CBM50+CBM50+CBM50 (1): HJI12_12420 (AaE) [QRI98457.1]